Glycolysis / Gluconeogenesis in Desulfovibrio bastinii DSM 16055
Subsystem of EMBL GEMs Desulfovibrio bastinii DSM 16055, a genome-scale metabolic model of Desulfovibrio bastinii DSM 16055. It holds 20 reactions and 25 genes.
The model file names no subsystems; reactions are grouped by the subsystem or pathway that their identifiers have in BiGG, VMH, KEGG or MetaCyc, so a group may be only a fragment of its pathway.

1. Enolase (ENO), EC 4.2.1.11
   D-Glycerate 2-phosphate <-> H2O + Phosphoenolpyruvate  (cytosol)
   Genes: WP_027177705.1

2. Pyruvate kinase (PYK), EC 2.7.1.40
   ADP + H+ + Phosphoenolpyruvate -> ATP + Pyruvate  (cytosol)
   Genes: WP_027179695.1 or WP_027180353.1

3. Pyruvate-ferredoxin oxidoreductase (POR_syn), EC 1.2.7.1, 1.2.7.11
   Coenzyme A + Pyruvate + 2 Oxidized ferredoxin -> Acetyl-CoA + CO2 + H+ + 2 Reduced ferredoxin  (cytosol)

4. Phosphoenolpyruvate synthase (PPS), EC 2.7.9.2
   ATP + H2O + Pyruvate -> AMP + 2 H+ + Phosphoenolpyruvate + Phosphate  (cytosol)
   Genes: WP_027178629.1

5. Fructose-bisphosphate aldolase (FBA), EC 4.1.2.13
   D-Fructose 1,6-bisphosphate <-> Dihydroxyacetone phosphate + Glyceraldehyde 3-phosphate  (cytosol)
   Genes: WP_027177586.1 or WP_027179546.1

6. Triose-phosphate isomerase (TPI), EC 5.3.1.1
   Dihydroxyacetone phosphate <-> Glyceraldehyde 3-phosphate  (cytosol)
   Genes: WP_034632700.1 or WP_034632744.1

7. Fructose 6-phosphate aldolase (F6PA), EC 4.1.2
   D-Fructose 6-phosphate <-> Dihydroxyacetone + Glyceraldehyde 3-phosphate  (cytosol)

8. Glyceraldehyde-3-phosphate dehydrogenase (GAPD), EC 1.2.1.59
   Glyceraldehyde 3-phosphate + Nicotinamide adenine dinucleotide + Phosphate <-> 3-Phospho-D-glyceroyl phosphate + H+ + Nicotinamide adenine dinucleotide - reduced  (cytosol)
   Genes: WP_027178240.1

9. Glyceraldehyde-3-phosphate dehydrogenase (NAD(P)+) (phosphorylating) (GAPDi_nadp), EC 1.2.1.59
   3-Phospho-D-glyceroyl phosphate + H+ + Nicotinamide adenine dinucleotide phosphate - reduced -> Glyceraldehyde 3-phosphate + Nicotinamide adenine dinucleotide phosphate + Phosphate  (cytosol)
   Genes: WP_027179547.1

10. Phosphoglycerate kinase (PGK), EC 2.7.2.3
   3-Phospho-D-glycerate + ATP <-> 3-Phospho-D-glyceroyl phosphate + ADP  (cytosol)
   Genes: WP_034632700.1

11. Fructose-bisphosphatase (FBP), EC 3.1.3.11
   D-Fructose 1,6-bisphosphate + H2O -> D-Fructose 6-phosphate + Phosphate  (cytosol)
   Genes: WP_027178668.1 or WP_027179324.1

12. Glucose-6-phosphate isomerase (PGI), EC 5.3.1.9
   D-Glucose 6-phosphate <-> D-Fructose 6-phosphate  (cytosol)
   Genes: WP_027178272.1

13. Glycine-cleavage complex (GCCc), EC 1.8.1.4
   Nicotinamide adenine dinucleotide + Dihydrolipolprotein -> H+ + Nicotinamide adenine dinucleotide - reduced + Lipoylprotein  (cytosol)
   Genes: WP_034632294.1

14. Hexokinase (D-glucose:ATP) (HEX1), EC 2.7.1.2
   ATP + D-Glucose -> ADP + D-Glucose 6-phosphate + H+  (cytosol)
   Genes: WP_027178126.1

15. Phosphoglycerate mutase (PGM), EC 5.4.2.12
   D-Glycerate 2-phosphate <-> 3-Phospho-D-glycerate  (cytosol)
   Genes: WP_027177542.1 or WP_027178115.1 or WP_027178707.1 or WP_027179484.1

16. 1,4-alpha-glucan branching enzyme (glycogen -> bglycogen) (GLBRAN2), EC 2.4.1.18
   Glycogen -> Branching glycogen  (cytosol)
   Genes: WP_027180159.1

17. Glycogen phosphorylase (GLCP2), EC 2.4.1.1
   Branching glycogen + Phosphate -> D-Glucose 1-phosphate  (cytosol)
   Genes: WP_027177688.1

18. Glucose-1-phosphate adenylyltransferase (GLGC), EC 2.7.7.27
   ATP + D-Glucose 1-phosphate + H+ -> ADPglucose + Diphosphate  (cytosol)
   Genes: WP_027179265.1

19. Glycogen synthase (ADPGlc) (GLCS1), EC 2.4.1.21
   ADPglucose -> ADP + Glycogen + H+  (cytosol)
   Genes: WP_027178964.1 or WP_027180161.1

20. Glycogen phosphorylase (GLCP)
   Glycogen + Phosphate -> D-Glucose 1-phosphate  (cytosol)
   Genes: WP_027177688.1 or WP_027178026.1 or WP_027180159.1